[Haemophilus] ducreyi GHA8

Carbohydrate-active enzymes of this genome, by CAZy family (locus or protein name [GenBank protein]).
Taxonomy ID: 730
Lineage: cellular organisms; Bacteria; Pseudomonadati; Pseudomonadota; Gammaproteobacteria; Pasteurellales; Pasteurellaceae; Haemophilus; [Haemophilus] ducreyi
Glycoside Hydrolases (GH) in 9 proteins; GlycosylTransferases (GT) in 26 proteins; Carbohydrate Esterases (CE) in 2 proteins; Carbohydrate-Binding Modules (CBM) in 5 proteins

GH3
  A6045_03250 [ANF73493.1]
GH23
  A6045_08215 [ANF74353.1]
  A6045_04800 [ANF73754.1]
  A6045_05410 [ANF73860.1]
  A6045_00415 (MltC) [ANF73015.1]
GH73
  A6045_07710 [ANF74266.1]
GH102
  A6045_04420 [ANF74469.1]
GHnc
  A6045_07305 [ANF74194.1]
  A6045_00705 [ANF73068.1]
GT2
  A6045_02585 [ANF73377.1]
  A6045_07875 [ANF74505.1]
  A6045_06210 [ANF74000.1]
  A6045_02965 [ANF73445.1]
  A6045_07870 [ANF74292.1]
GT8
  A6045_06655 [ANF74076.1]
GT9
  A6045_04080 [ANF73638.1]
  A6045_00095 [ANF72957.1]
  A6045_02885 [ANF73431.1]
  A6045_06205 [ANF73999.1]
GT19
  A6045_08030 (LpxB) [ANF74318.1]
GT25
  A6045_02990 [ANF73450.1]
  A6045_07885 [ANF74506.1]
  A6045_04075 [ANF73637.1]
GT26
  A6045_02270 [ANF73326.1]
GT28
  A6045_08110 (MurG) [ANF74332.1]
GT30
  A6045_02930 [ANF74454.1]
GT41
  A6045_02055 [ANF73291.1]
GT51
  A6045_02810 [ANF73418.1]
GT56
  A6045_02260 [ANF73324.1]
GT80
  A6045_00975 [ANF73109.1]
GT100
  A6045_08700 [ANF74433.1]
GT119
  A6045_01720 [ANF74448.1]
  A6045_00355 [ANF73005.1]
GT120
  A6045_02265 [ANF73325.1]
GT129
  A6045_07880 [ANF74507.1]
CE9
  A6045_02225 (NagA) [ANF73319.1]
CE11
  A6045_08140 (LpxC) [ANF74338.1]
CBM13
  A6045_08465 (fragment) [ANF74510.1]
CBM50
  A6045_00045 [ANF72947.1]
  A6045_02910 [ANF73436.1]
  A6045_08420 [ANF74381.1]
  A6045_08425 [ANF74382.1]